Protein modification > phosphorylation > TKL protein kinase superfamily > protein kinase (LRK10-1-like)
Oryza sativa ssp. japonica, MapMan bin assignment (PLAZA 5.0)

Identifier: 18.4.1.20
Parent bin: Protein modification > phosphorylation > TKL protein kinase superfamily

Genes assigned to this bin (5):
LOC4325670 LOC4325700 LOC4327947 LOC4339529 Os04g0113100
